Organism: Sphingomonas kyeonggiensis. Proteins placed by automatic annotation (unreviewed entries).

Sub-pathway: spermidine from putrescine
Step 1 of 1: spermidine synthase (EC 2.5.1.16). Genes: speE (HNP52_000369, A0A7W7NPY4)
  S-adenosyl 3-(methylsulfanyl)propylamine + putrescine = S-methyl-5'-thioadenosine + spermidine + H(+) [RHEA:12721]

Pathway: spermidine biosynthesis (amine and polyamine biosynthesis) in Sphingomonas kyeonggiensis.
